C5-Branched dibasic acid metabolism - Streptomyces anulatus
KEGG pathway sanl00660
Organism: Streptomyces anulatus (Prokaryotes > Bacteria > Actinomycetota > Streptomyces)
Derived from the reference map by orthology, which does not show that the pathway is active here.
Only part of this genome's gene assignments is listed here.
Class: Metabolism > Carbohydrate metabolism

## Isoleucine biosynthesis, pyruvate => 2-oxobutanoate (module M00535, partly present)
1) Pyruvate => (R)-2-Methylmalate. Reaction R07399.
2) (R)-2-Methylmalate <=> 2-Methylmaleate. (R)-2-Methylmalate <=> 2-Methylmaleate + H2O (R03896, EC 4.2.1.35). Catalysed by 3-isopropylmalate/(R)-2-methylmalate dehydratase large subunit: leuC (KZO11_27410); 3-isopropylmalate/(R)-2-methylmalate dehydratase small subunit: leuD (KZO11_27415).
3) 2-Methylmaleate <=> D-erythro-3-Methylmalate. 2-Methylmaleate + H2O <=> D-erythro-3-Methylmalate (R03898, EC 4.2.1.35). Catalysed by 3-isopropylmalate/(R)-2-methylmalate dehydratase large subunit: leuC; 3-isopropylmalate/(R)-2-methylmalate dehydratase small subunit: leuD.
4) D-erythro-3-Methylmalate <=> 2-Oxobutanoate. 2-Oxobutanoate + CO2 + NADH + H+ <=> D-erythro-3-Methylmalate + NAD+ (R00994, EC 1.1.1.85). Catalysed by 3-isopropylmalate dehydrogenase: KZO11_27075.

## Further reactions
- Pyruvate => (S)-2-Acetolactate. (S)-2-Acetolactate + CO2 <=> 2 Pyruvate (R00226, EC 2.2.1.6). Catalysed by acetolactate synthase I/II/III large subunit: KZO11_11675, KZO11_27005; acetolactate synthase I/III small subunit: ilvN (KZO11_27010).
- L-threo-3-Methylaspartate <=> L-Glutamate (R00262, EC 5.4.99.1). Catalysed by methylaspartate mutase sigma subunit: KZO11_19460; methylaspartate mutase epsilon subunit: KZO11_19465.
- Itaconate <=> Itaconyl-CoA. ATP + Itaconate + CoA <=> ADP + Orthophosphate + Itaconyl-CoA (R02404, EC 6.2.1.5). Catalysed by succinyl-CoA synthetase alpha subunit: sucD (KZO11_23235); succinyl-CoA synthetase beta subunit: sucC (KZO11_23230).
- Itaconyl-CoA <=> Itaconate. Succinyl-CoA + Itaconate <=> Succinate + Itaconyl-CoA (R02407, EC 2.8.3.-). Catalysed by itaconate CoA-transferase: KZO11_06050.
- (3S)-Citramalyl-CoA <=> Itaconyl-CoA. (3S)-Citramalyl-CoA <=> Itaconyl-CoA + H2O (R02491, EC 4.2.1.56). Catalysed by itaconyl-CoA hydratase: KZO11_35880.
- (S)-2-Methylmalate <=> (3S)-Citramalyl-CoA. Succinyl-CoA + (S)-2-Methylmalate <=> Succinate + (3S)-Citramalyl-CoA (R03154, EC 2.8.3.22). Catalysed by itaconate CoA-transferase: KZO11_06050.
